Alpha-ribazole biosynthesis in Phyllobacterium bourgognense

Class: Nucleoside biosynthesis. Proteins placed by automatic annotation (unreviewed entries).

Sub-pathway: alpha-ribazole from 5,6-dimethylbenzimidazole
Step 1 of 2: nicotinate-nucleotide--dimethylbenzimidazole phosphoribosyltransferase (EC 2.4.2.21). Genes: cobT (C7476_102256, A0A368Z493)
  5,6-dimethylbenzimidazole + nicotinate beta-D-ribonucleotide = alpha-ribazole 5'-phosphate + nicotinate + H(+) [RHEA:11196]
